Lanosterol biosynthesis in Pyrenophora seminiperda CCB06

Class: Terpene metabolism. Proteins placed by automatic annotation (unreviewed entries).

Sub-pathway: lanosterol from farnesyl diphosphate
Step 1 of 3: squalene synthase (EC 2.5.1.21). Genes: GMOD_00007089 (A0A3M7MC49)
  2 (2E,6E)-farnesyl diphosphate + NADH + H(+) = squalene + 2 diphosphate + NAD(+) [RHEA:32299]
  2 (2E,6E)-farnesyl diphosphate + NADPH + H(+) = squalene + 2 diphosphate + NADP(+) [RHEA:32295]
Step 2 of 3: squalene monooxygenase (EC 1.14.14.17). Genes: GMOD_00004143 (A0A3M7M0J2)
  squalene + reduced [NADPH--hemoprotein reductase] + O2 = (S)-2,3-epoxysqualene + oxidized [NADPH--hemoprotein reductase] + H2O + H(+) [RHEA:25282]
